Ubiquinone and other terpenoid-quinone biosynthesis - Paenibacillus naphthalenovorans
KEGG pathway pnp00130
Organism: Paenibacillus naphthalenovorans (Prokaryotes > Bacteria > Bacilli > Paenibacillus)
The steps and any description are KEGG's general ones. This genome's genes are matched to them by orthology.
Class: Metabolism > Metabolism of cofactors and vitamins

## Menaquinone biosynthesis, futalosine pathway (module M00930, partly present)
1) Chorismate => 3-[(1-Carboxyvinyl)oxy]benzoate. Chorismate <=> 3-[(1-Carboxyvinyl)oxy]benzoate + H2O (R10666, EC 4.2.1.151). Catalysed by chorismate dehydratase: IJ22_23010.
2) 3-[(1-Carboxyvinyl)oxy]benzoate => 6-Amino-6-deoxyfutalosine. S-Adenosyl-L-methionine + 3-[(1-Carboxyvinyl)oxy]benzoate + H2O <=> 6-Amino-6-deoxyfutalosine + L-Methionine + HCO3- (R10667, EC 2.5.1.120). Catalysed by aminodeoxyfutalosine synthase: IJ22_03070.
3) 6-Amino-6-deoxyfutalosine => Futalosine. Reaction R10695. No gene is listed for this step.
4) Futalosine => Dehypoxanthine futalosine. Futalosine + H2O <=> Dehypoxanthine futalosine + Hypoxanthine (R08587, EC 3.2.2.26). Catalysed by futalosine hydrolase: IJ22_04090.
5) Dehypoxanthine futalosine => Cyclic dehypoxanthine futalosine. Dehypoxanthine futalosine + S-Adenosyl-L-methionine <=> Cyclic dehypoxanthine futalosine + 5'-Deoxyadenosine + L-Methionine (R08588, EC 1.21.98.1). Catalysed by cyclic dehypoxanthinyl futalosine synthase: IJ22_31010.
6) Cyclic dehypoxanthine futalosine => 1,4-Dihydroxy-6-naphthoate. Cyclic dehypoxanthine futalosine <=> 1,4-Dihydroxy-6-naphthoate + Glycerone (R08589, EC 4.1.99.29). Catalysed by 5,8-dihydroxy-2-naphthoate synthase: IJ22_04080.

## Further reactions
  4-Hydroxybenzoate + all-trans-Polyprenyl diphosphate => 4-Hydroxy-3-polyprenylbenzoate. all-trans-Polyprenyl diphosphate + 4-Hydroxybenzoate <=> 4-Hydroxy-3-polyprenylbenzoate + Diphosphate (R05000, EC 2.5.1.39). Catalysed by 4-hydroxybenzoate polyprenyltransferase: IJ22_23030.
  2-Methoxy-6-all-trans-polyprenyl-1,4-benzoquinol => 5-Methoxy-2-methyl-3-(all-trans-polyprenyl)benzene-1,4-diol. S-Adenosyl-L-methionine + 2-Methoxy-6-all-trans-polyprenyl-1,4-benzoquinol <=> S-Adenosyl-L-homocysteine + 5-Methoxy-2-methyl-3-(all-trans-polyprenyl)benzene-1,4-diol (R09737, EC 2.1.1.201). Catalysed by demethylmenaquinone methyltransferase / 2-methoxy-6-polyprenyl-1,4-benzoquinol methylase: IJ22_23040.
  Demethylmenaquinol => Menaquinol. Demethylmenaquinol + S-Adenosyl-L-methionine <=> Menaquinol + S-Adenosyl-L-homocysteine (R09736, EC 2.1.1.163). Catalysed by demethylmenaquinone methyltransferase / 2-methoxy-6-polyprenyl-1,4-benzoquinol methylase: IJ22_23040.
  4-Hydroxy-3-polyprenylbenzoate => 2-Polyprenylphenol. 2-Polyprenylphenol + CO2 <=> 4-Hydroxy-3-polyprenylbenzoate (R04985, EC 4.1.1.98). Catalysed by flavin prenyltransferase: IJ22_23020.
  Phylloquinone => Phylloquinol. Phylloquinone + NADH + H+ <=> Phylloquinol + NAD+ (R03816, EC 1.6.5.2). Catalysed by NAD(P)H dehydrogenase (quinone): IJ22_16190; NAD(P)H dehydrogenase (quinone): IJ22_35780.
  Menaquinone => Menaquinol. Menaquinone + H+ + NADH <=> Menaquinol + NAD+ (R02964, EC 1.6.5.2). Catalysed by NAD(P)H dehydrogenase (quinone): IJ22_16190; NAD(P)H dehydrogenase (quinone): IJ22_35780.
  4-Hydroxybenzoyl-CoA => 4-Hydroxybenzoate. 4-Hydroxybenzoyl-CoA + H2O <=> 4-Hydroxybenzoate + CoA (R01301, EC 3.1.2.23). Catalysed by 4-hydroxybenzoyl-CoA thioesterase: IJ22_51850.
  2-Polyprenyl-6-methoxy-1,4-benzoquinone + S-Adenosyl-L-methionine <=> 2-Polyprenyl-3-methyl-6-methoxy-1,4-benzoquinone + S-Adenosyl-L-homocysteine (R08774). Catalysed by demethylmenaquinone methyltransferase / 2-methoxy-6-polyprenyl-1,4-benzoquinol methylase: IJ22_23040.
